# P2RX1
Organism: Homo sapiens
Evidence: text mining, prediction, high-throughput screens or automatic expansion of pathway diagrams; not curated as such by hand
Identifier: P51575
Protein name: P2X purinoceptor 1

Text-mined or predicted regulation:
1. Transcription factors without a cited paper, each regulates transcription of P2RX1: CTCF, EGR1, ETS1, FOXP1, TFAP2C [PAZAR, DoRothEA confidence D]; MYNN [ReMap, DoRothEA confidence D]; TP53 [RegNetwork, TRED, DoRothEA confidence D]